Organism: Cardamine hirsuta
Source: MapMan bin assignment (PLAZA 5.0)

Genes assigned to this bin (2):
- CARHR256130
- CARHR256140

MapMan bin: Phytohormone action > salicylic acid > conjugation and degradation > salicylic acid 3-hydroxylase (DLO)
Identifier: 11.8.3.4
Parent bin: Phytohormone action > salicylic acid > conjugation and degradation
